A KEGG organism pathway
Organism: Ancylobacter pratisalsi (Prokaryotes > Bacteria > Alphaproteobacteria > Ancylobacter)
Derived from the reference map by orthology, which does not show that the pathway is active here.

Interactions and regulation (reference wiring, genes placed by orthology):
  Key: -> activation, -| inhibition, => induced expression, =| repressed expression, --- binding, -+- dissociation, ..> indirect effect, -/- lost interaction, ... state change.
  G3A50_01205 [iscS] -> sseA/G3A50_03660 [TST]
  G3A50_01205 [iscS] -> G3A50_20625 [tusA]
  moaD/G3A50_08295 [moaD] --- moeB
  moaD/G3A50_08295 [moaD] -> G3A50_02840 [MOCS2B]
  G3A50_01205 [iscS] -> moeB

Genes:
  G3A50_01205: cysteine desulfurase [K04487; EC 2.8.1.7]
  sseA (G3A50_00915): 3-mercaptopyruvate sulfurtransferase [K01011; EC 2.8.1.1, 2.8.1.2]
  G3A50_03660: sulfurtransferase [K01011; EC 2.8.1.1, 2.8.1.2]
  G3A50_20625: sulfurtransferase TusA family protein [K04085; EC 2.8.1.-]
  mnmA (G3A50_03080): tRNA 2-thiouridine(34) synthase MnmA [K00566; EC 2.8.1.13]
  G3A50_02840: molybdenum cofactor biosynthesis protein MoaE [K03635; EC 2.8.1.12]
  moaA (G3A50_03420): GTP 3',8-cyclase MoaA [K03639; EC 4.1.99.22]
  moaD (G3A50_02835): molybdopterin converting factor subunit 1 [K03636]
  G3A50_08295: MoaD/ThiS family protein [K03636]
  moeB (G3A50_08085): molybdopterin-synthase adenylyltransferase MoeB [K21029; EC 2.7.7.80]
  moaC (G3A50_19750): cyclic pyranopterin monophosphate synthase MoaC [K03637; EC 4.6.1.17]
  moaB (G3A50_12125): molybdenum cofactor biosynthesis protein [K03638; EC 2.7.7.75]
  thiS (G3A50_04480): sulfur carrier protein ThiS [K03154]

The pathway described above: Sulfur relay system - Ancylobacter pratisalsi
KEGG pathway apra04122
Class: Genetic Information Processing > Folding, sorting and degradation

Ubiquitin and ubiquitin-like proteins (Ubls) are signalling messengers that control many cellular functions, such as cell proliferation, apoptosis, and DNA repair. It is suggested that Ub-protein modification evolved from prokaryotic sulfurtransfer systems. Molybdenum cofactor (Moco) and thiamin are sulfur-containing cofactors whose biosynthesis includes a key sulfur transfer step that uses unique sulfur carrier proteins, MoaD and ThiS. Ubiquitin, MoaD, and ThiS are all structurally related proteins whose C-termini are activated through adenylation by homologous E1-like enzymes. s2T biosynthesis may share similar chemistry with Moco and thiamin synthesis. In Saccharomyces cerevisiae, Urm1 and Uba4 function as part of a ubl protein conjugation system, though they have sequence homology to bacterial sulfur-transfer enzymes and the ability to function in sulfur transfer.
